Organism: Capsicum annuum
Source: MapMan bin assignment (PLAZA 5.0)

Genes assigned to this bin (3):
- CAN.G5.45
- CAN.G159.17
- CAN.G206.59

MapMan bin: Protein biosynthesis > ribosome biogenesis > rRNA biosynthesis > rRNA processing factor (IRP1)
Identifier: 17.1.1.4
Parent bin: Protein biosynthesis > ribosome biogenesis > rRNA biosynthesis
